Glycolysis in Colletotrichum tofieldiae

Class: Carbohydrate degradation. Proteins placed by automatic annotation (unreviewed entries).

Sub-pathway: D-glyceraldehyde 3-phosphate and glycerone phosphate from D-glucose
Step 1 of 4: hexokinase (EC 2.7.1.1). Genes: CT0861_12945 (A0A166UXX4)
  a D-hexose + ATP = a D-hexose 6-phosphate + ADP + H(+) [RHEA:22740]
  D-fructose + ATP = D-fructose 6-phosphate + ADP + H(+) [RHEA:16125]
Step 2 of 4: glucose-6-phosphate isomerase (EC 5.3.1.9). Genes: pgi (CT0861_08750, A0A161VEM2)
  alpha-D-glucose 6-phosphate = beta-D-fructose 6-phosphate [RHEA:11816]
Step 3 of 4: 6-phosphofructokinase (EC 2.7.1.11). Genes: CT0861_07486 (A0A166QG93)
  beta-D-fructose 6-phosphate + ATP = beta-D-fructose 1,6-bisphosphate + ADP + H(+) [RHEA:16109]
Step 4 of 4: fructose-bisphosphate aldolase (EC 4.1.2.13). Genes: CT0861_03271 (A0A161WP35), CT0861_04828 (A0A161YFB2), CT0861_01696 (A0A166R769), CT0861_08743 (A0A166VE15)
  beta-D-fructose 1,6-bisphosphate = D-glyceraldehyde 3-phosphate + dihydroxyacetone phosphate [RHEA:14729]

Sub-pathway: D-glyceraldehyde 3-phosphate from glycerone phosphate
Step 1 of 1: triose-phosphate isomerase (EC 5.3.1.1). Genes: CT0861_12814 (A0A161VDH9), CT0861_00409 (A0A161WA27), CT0861_09281 (A0A166S0H3)
  D-glyceraldehyde 3-phosphate = dihydroxyacetone phosphate [RHEA:18585]

Sub-pathway: pyruvate from D-glyceraldehyde 3-phosphate
Step 1 of 5: glyceraldehyde-3-phosphate dehydrogenase (phosphorylating) (EC 1.2.1.12); glyceraldehyde-3-phosphate dehydrogenase (NAD(P)(+)) (phosphorylating) (EC 1.2.1.59). Genes: CT0861_06894 (A0A166YBC3)
  D-glyceraldehyde 3-phosphate + phosphate + NAD(+) = (2R)-3-phospho-glyceroyl phosphate + NADH + H(+) [RHEA:10300]
Step 3 of 5: phosphoglycerate mutase (2,3-diphosphoglycerate-dependent) (EC 5.4.2.11); phosphoglycerate mutase (2,3-diphosphoglycerate-independent) (EC 5.4.2.12). Genes: CT0861_03746 (A0A166ZF16)
  (2R)-2-phosphoglycerate = (2R)-3-phosphoglycerate [RHEA:15901]
Step 4 of 5: phosphopyruvate hydratase (EC 4.2.1.11). Genes: CT0861_05104 (A0A166UFM2)
  (2R)-2-phosphoglycerate = phosphoenolpyruvate + H2O [RHEA:10164]
Step 5 of 5: pyruvate kinase (EC 2.7.1.40). Genes: CT0861_05621 (A0A166V8N0)
  pyruvate + ATP = phosphoenolpyruvate + ADP + H(+) [RHEA:18157]

Not placed at a step:
Other members. Genes: CT0861_06586 (A0A166R657), CT0861_12269 (A0A166YQW6), CT0861_02148 (A0A166YYC3)
